Transport, extracellular in Paenibacillus apiarius NRRL B 23460
Subsystem of EMBL GEMs Paenibacillus apiarius NRRL B 23460, a genome-scale metabolic model of Paenibacillus apiarius NRRL B 23460. It holds 35 reactions and 29 genes.
The model file names no subsystems; reactions are grouped by the subsystem or pathway that their identifiers have in BiGG, VMH, KEGG or MetaCyc, so a group may be only a fragment of its pathway.

1. Acetoacetate transport via proton symport (ACACt2)
   Acetoacetate [extracellular space] + H+ [extracellular space] ⇌ Acetoacetate [cytosol] + H+ [cytosol]

2. Acetaldehyde reversible transport (ACALDt)
   Acetaldehyde [extracellular space] ⇌ Acetaldehyde [cytosol]
   Genes: none (spontaneous)

3. N-acetylneuraminate proton symport (ACNAMt2)
   N-Acetylneuraminate [extracellular space] + H+ [extracellular space] → N-Acetylneuraminate [cytosol] + H+ [cytosol]
   Genes: JSQ80_RS09945

4. L alanine reversible transport via proton symport (ALAt2r)
   L-Alanine [extracellular space] + H+ [extracellular space] ⇌ L-Alanine [cytosol] + H+ [cytosol]
   Genes: WP_087436078.1

5. L arganine reversible transport via proton symport (ARGt2r)
   L-Arginine [extracellular space] + H+ [extracellular space] → L-Arginine [cytosol] + H+ [cytosol]
   Genes: WP_087432231.1

6. L-asparate transport via proton symport (3 H) (ASPt2_3)
   L-Aspartate [extracellular space] + 3 H+ [extracellular space] → L-Aspartate [cytosol] + 3 H+ [cytosol]
   Genes: WP_087433857.1

7. Lysine/Cadaverine antiporter (CADVt)
   1,5-Diaminopentane [cytosol] + H+ [extracellular space] + L-Lysine [extracellular space] → H+ [cytosol] + L-Lysine [cytosol] + 1,5-Diaminopentane [extracellular space]

8. Choline transport via proton symport (CHLt2)
   Choline [extracellular space] + H+ [extracellular space] ⇌ Choline [cytosol] + H+ [cytosol]

9. CO2 transporter via diffusion (CO2t)
   CO2 [extracellular space] ⇌ CO2 [cytosol]
   Genes: none (spontaneous)

10. Carnitine/butyrobetaine antiporter (CRNt7)
   Gamma-butyrobetaine [cytosol] + L-Carnitine [extracellular space] → L-Carnitine [cytosol] + Gamma-butyrobetaine [extracellular space]

11. Deoxycytidine transport in via proton symport (DCYTt2)
   Deoxycytidine [extracellular space] + H+ [extracellular space] → Deoxycytidine [cytosol] + H+ [cytosol]
   Genes: WP_087434488.1 or WP_087435314.1

12. Deoxyribose transport via ABC system (DRIBabc)
   ATP [cytosol] + H2O [cytosol] + Deoxyribose [extracellular space] → ADP [cytosol] + H+ [cytosol] + Phosphate [cytosol] + Deoxyribose [cytosol]
   Genes: WP_087433585.1 and WP_087433586.1 and WP_087433687.1 and WP_087435369.1

13. Fumarate transport via proton symport (3 H) (FUMt2_3)
   Fumarate [extracellular space] + 3 H+ [extracellular space] → Fumarate [cytosol] + 3 H+ [cytosol]
   Genes: WP_087433857.1 or WP_087434728.1

14. D-glucose transport in via proton symport (GLCt2)
   D-Glucose [extracellular space] + H+ [extracellular space] → D-Glucose [cytosol] + H+ [cytosol]
   Genes: JSQ80_RS02740

15. Glycerol transport via channel (GLYCt)
   Glycerol [cytosol] ⇌ Glycerol [extracellular space]
   Genes: WP_087433405.1

16. Guanine reversible transport via proton symport (GUAt2r)
   Guanine [extracellular space] + H+ [extracellular space] → Guanine [cytosol] + H+ [cytosol]
   Genes: WP_087433828.1 or WP_087435670.1

17. H2O transport via diffusion (H2Ot)
   H2O [extracellular space] ⇌ H2O [cytosol]
   Genes: none (spontaneous)

18. H2St
   Hydrogen sulfide [extracellular space] ⇌ Hydrogen sulfide [cytosol]
   Genes: none (spontaneous)

19. Hypoxanthine reversible transport via proton symport (HXANt2r)
   H+ [extracellular space] + Hypoxanthine [extracellular space] → H+ [cytosol] + Hypoxanthine [cytosol]
   Genes: WP_087433828.1 or WP_087435670.1

20. Potassium reversible transport  via proton symport (Kt2r)
   H+ [extracellular space] + Potassium [extracellular space] → H+ [cytosol] + Potassium [cytosol]
   Genes: WP_087435878.1 or (WP_087435878.1 and JSQ80_RS17225)

21. L lysine reversible transport via proton symport (LYSt2r)
   H+ [extracellular space] + L-Lysine [extracellular space] → H+ [cytosol] + L-Lysine [cytosol]
   Genes: WP_087432001.1

22. Malate transport via proton symport (3 H) (MALt2_3)
   3 H+ [extracellular space] + L-Malate [extracellular space] → 3 H+ [cytosol] + L-Malate [cytosol]
   Genes: WP_087433857.1

23. D mannose transport in via proton symport (MANt2)
   H+ [extracellular space] + D-Mannose [extracellular space] → H+ [cytosol] + D-Mannose [cytosol]
   Genes: JSQ80_RS02740

24. Melibiose transport in via symport (MELIBt2)
   H+ [extracellular space] + Melibiose [extracellular space] → H+ [cytosol] + Melibiose [cytosol]

25. Sodium proton antiporter  HNA is 11 (NAt3_1)
   Sodium [cytosol] + H+ [extracellular space] → H+ [cytosol] + Sodium [extracellular space]
   Genes: WP_087431726.1 or WP_087431802.1 or WP_087432774.1 or WP_087433667.1 or WP_087435725.1

26. Sodium proton antiporter (H:NA is 1.5) (NAt3_15)
   2 Sodium [cytosol] + 3 H+ [extracellular space] → 3 H+ [cytosol] + 2 Sodium [extracellular space]
   Genes: WP_087433890.1

27. Ammonia reversible transport (NH4t)
   Ammonium [extracellular space] ⇌ Ammonium [cytosol]
   Genes: WP_087433440.1 (can also be spontaneous)

28. NO transport (diffusion) (NOt)
   Nitric oxide [extracellular space] ⇌ Nitric oxide [cytosol]

29. O2 transport  diffusion (O2t)
   O2 [extracellular space] ⇌ O2 [cytosol]
   Genes: none (spontaneous)

30. Phosphate reversible transport via symport (PIt2r)
   H+ [extracellular space] + Phosphate [extracellular space] ⇌ H+ [cytosol] + Phosphate [cytosol]
   Genes: WP_087432073.1 or WP_087432512.1

31. L proline reversible transport via proton symport (PROt2r)
   H+ [extracellular space] + L-Proline [extracellular space] ⇌ H+ [cytosol] + L-Proline [cytosol]
   Genes: WP_087433016.1

32. Spermidine transport out via proton antiport (SPMDt3)
   Spermidine [cytosol] + H+ [extracellular space] → H+ [cytosol] + Spermidine [extracellular space]
   Genes: WP_087433214.1

33. Succintate transport via proton symport (3 H) (SUCCt2_3)
   3 H+ [extracellular space] + Succinate [extracellular space] → 3 H+ [cytosol] + Succinate [cytosol]
   Genes: WP_087433857.1

34. Thiamine transport in via proton symport (THMt2)
   H+ [extracellular space] + Thiamin [extracellular space] → H+ [cytosol] + Thiamin [cytosol]

35. Uridine transport in via proton symport (URIt2)
   H+ [extracellular space] + Uridine [extracellular space] → H+ [cytosol] + Uridine [cytosol]
   Genes: WP_087434488.1 or WP_087435314.1

Genes: JSQ80_RS09945, WP_087436078.1, WP_087432231.1, WP_087433857.1, WP_087434488.1, WP_087435314.1, WP_087433585.1, WP_087433586.1, WP_087433687.1, WP_087435369.1, WP_087434728.1, JSQ80_RS02740, WP_087433405.1, WP_087433828.1, WP_087435670.1, WP_087435878.1, JSQ80_RS17225, WP_087432001.1, WP_087431726.1, WP_087431802.1, WP_087432774.1, WP_087433667.1, WP_087435725.1, WP_087433890.1, WP_087433440.1, WP_087432073.1, WP_087432512.1, WP_087433016.1, WP_087433214.1